A KEGG organism pathway
Organism: Bacillus cytotoxicus (Prokaryotes > Bacteria > Bacilli > Bacillus)
Projected from a reference pathway through KEGG orthologs, so not all of it need apply to this organism.

## Reaction sequence 1
(1) Malonyl-[acyl-carrier protein] => Malonyl-[acp] methyl ester. S-Adenosyl-L-methionine + Malonyl-[acyl-carrier protein] <=> S-Adenosyl-L-homocysteine + Malonyl-[acp] methyl ester (R09543, EC 2.1.1.197). Catalysed by malonyl-CoA O-methyltransferase: Bcer98_2814.
(2) Malonyl-[acp] methyl ester => 3-Ketoglutaryl-[acp] methyl ester. Malonyl-[acp] methyl ester + Malonyl-[acyl-carrier protein] <=> 3-Ketoglutaryl-[acp] methyl ester + CO2 + Acyl-carrier protein (R10115, EC 2.3.1.179). Catalysed by 3-oxoacyl-[acyl-carrier-protein] synthase II: Bcer98_0891.
(3) 3-Ketoglutaryl-[acp] methyl ester => 3-Hydroxyglutaryl-[acp] methyl ester. 3-Ketoglutaryl-[acp] methyl ester + NADPH + H+ <=> 3-Hydroxyglutaryl-[acp] methyl ester + NADP+ (R10116, EC 1.1.1.100). Catalysed by 3-oxoacyl-[acyl-carrier protein] reductase: Bcer98_1545, Bcer98_1826, Bcer98_2437, Bcer98_2503, Bcer98_3300.
(4) 3-Hydroxyglutaryl-[acp] methyl ester => Enoylglutaryl-[acp] methyl ester. 3-Hydroxyglutaryl-[acp] methyl ester <=> Enoylglutaryl-[acp] methyl ester + H2O (R10117, EC 4.2.1.59). Catalysed by 3-hydroxyacyl-[acyl-carrier-protein] dehydratase: Bcer98_3797.
(5) Enoylglutaryl-[acp] methyl ester => Glutaryl-[acp] methyl ester. Enoylglutaryl-[acp] methyl ester + NADPH + H+ <=> Glutaryl-[acp] methyl ester + NADP+ (R10118, EC 1.3.1.10). Catalysed by enoyl-[acyl-carrier protein] reductase I: Bcer98_0920.
(6) Glutaryl-[acp] methyl ester => 3-Ketopimeloyl-[acp] methyl ester. Glutaryl-[acp] methyl ester + Malonyl-[acyl-carrier protein] <=> 3-Ketopimeloyl-[acp] methyl ester + CO2 + Acyl-carrier protein (R10119, EC 2.3.1.179). Catalysed by 3-oxoacyl-[acyl-carrier-protein] synthase II: Bcer98_0891.
(7) 3-Ketopimeloyl-[acp] methyl ester => 3-Hydroxypimeloyl-[acp] methyl ester. 3-Ketopimeloyl-[acp] methyl ester + NADPH + H+ <=> 3-Hydroxypimeloyl-[acp] methyl ester + NADP+ (R10120, EC 1.1.1.100). Catalysed by 3-oxoacyl-[acyl-carrier protein] reductase: Bcer98_1545, Bcer98_1826, Bcer98_2437, Bcer98_2503, Bcer98_3300.
(8) 3-Hydroxypimeloyl-[acp] methyl ester => Enoylpimeloyl-[acp] methyl ester. 3-Hydroxypimeloyl-[acp] methyl ester <=> Enoylpimeloyl-[acp] methyl ester + H2O (R10121, EC 4.2.1.59). Catalysed by 3-hydroxyacyl-[acyl-carrier-protein] dehydratase: Bcer98_3797.
(9) Enoylpimeloyl-[acp] methyl ester => Pimeloyl-[acyl-carrier protein] methyl ester. Enoylpimeloyl-[acp] methyl ester + NADPH + H+ <=> Pimeloyl-[acyl-carrier protein] methyl ester + NADP+ (R10122, EC 1.3.1.10). Catalysed by enoyl-[acyl-carrier protein] reductase I: Bcer98_0920.
(10) Pimeloyl-[acyl-carrier protein] methyl ester => Pimeloyl-[acyl-carrier protein]. Pimeloyl-[acyl-carrier protein] methyl ester + H2O <=> Pimeloyl-[acyl-carrier protein] + Methanol (R09725, EC 3.1.1.85). Catalysed by pimeloyl-[acyl-carrier protein] methyl ester esterase: Bcer98_2815.

## Reaction sequence 2
(1) Pimeloyl-[acyl-carrier protein] => 8-Amino-7-oxononanoate. Pimeloyl-[acyl-carrier protein] + L-Alanine <=> 8-Amino-7-oxononanoate + Acyl-carrier protein + CO2 (R10124, EC 2.3.1.47). Catalysed by 8-amino-7-oxononanoate synthase: Bcer98_2816.
(2) New starting compound: Pimeloyl-CoA => 8-Amino-7-oxononanoate. Pimeloyl-CoA + L-Alanine <=> 8-Amino-7-oxononanoate + CoA + CO2 (R03210, EC 2.3.1.47). Catalysed by 8-amino-7-oxononanoate synthase: Bcer98_2816.
(3) 8-Amino-7-oxononanoate => 7,8-Diaminononanoate. S-Adenosyl-L-methionine + 8-Amino-7-oxononanoate <=> S-Adenosyl-4-methylthio-2-oxobutanoate + 7,8-Diaminononanoate (R03231, EC 2.6.1.62). Catalysed by adenosylmethionine---8-amino-7-oxononanoate aminotransferase: Bcer98_2818.
(4) 7,8-Diaminononanoate => Dethiobiotin. ATP + 7,8-Diaminononanoate + CO2 <=> ADP + Orthophosphate + Dethiobiotin (R03182, EC 6.3.3.3). Catalysed by dethiobiotin synthetase: Bcer98_2817.
(5) Dethiobiotin => Biotin. Dethiobiotin + Sulfur donor + 2 S-Adenosyl-L-methionine + 2 e- + 2 H+ <=> Biotin + 2 L-Methionine + 2 5'-Deoxyadenosine (R01078, EC 2.8.1.6). Catalysed by biotin synthase: Bcer98_2813.

## Further reactions
* 8-Amino-7-(carboxyamino)nonanoate => Dethiobiotin. 8-Amino-7-(carboxyamino)nonanoate + ATP <=> Dethiobiotin + ADP + Orthophosphate (R12934, EC 6.3.3.3). Catalysed by dethiobiotin synthetase: Bcer98_2817.
* Biotin => Biotinyl-5'-AMP. ATP + Biotin <=> Diphosphate + Biotinyl-5'-AMP (R01074, EC 6.3.4.15). Catalysed by BirA family transcriptional regulator, biotin operon repressor / biotin---[acetyl-CoA-carboxylase] ligase: Bcer98_1261.
* Biotinyl-5'-AMP => Holo-[carboxylase]. Biotinyl-5'-AMP + Apo-[carboxylase] <=> AMP + Holo-[carboxylase] (R05145, EC 6.3.4.15). Catalysed by BirA family transcriptional regulator, biotin operon repressor / biotin---[acetyl-CoA-carboxylase] ligase: Bcer98_1261.

The pathway described above: Biotin metabolism - Bacillus cytotoxicus
KEGG pathway bcy00780
Class: Metabolism > Metabolism of cofactors and vitamins

Biotin (vitamin H or vitamin B7) is the essential cofactor of biotin-dependent carboxylases, such as pyruvate carboxylase and acetyl-CoA carboxylase. Mammals cannot synthesize biotin, while in bacteria, fungi, and plants it is synthesized from pimelate thioester through different pathways. In E. coli and many organisms, pimelate thioester is derived from malonyl-ACP. The pathway starts with the methylation to malonyl-ACP methyl ester, followed by the fatty acid chain elongation cycle to form pimeloyl-ACP methyl ester, which is then demethylated to form pimeloyl-ACP. Pimeloyl-ACP is converted to biotin through the final four steps in the biotin bicyclic ring assembly, which are conserved among biotin-producing organisms. In B. subtilis, biotin is derived from pimeloyl-ACP formed by oxidative cleavage of long-chain acyl-ACPs. Some bacteria synthesize biotin from pimeloyl-CoA derived from pimelate. Biotin is covalently attached to biotin-dependent carboxylase by biotin protein ligase, also known as holocarboxylase synthase in mammals, to form an active holocarboxylase. After degradation of the biotinylated carboxylase into biocytin, it is further degraded by biotinidase to release free biotin, which is recycled in holocarboxylase synthesis. Biotin is catabolized by beta-oxidation of the valeric acid side chain or oxidation of sulfur in the heterocyclic ring.

## Modules complete in this genome
* Biotin biosynthesis, pimeloyl-ACP/CoA => biotin (M00123)
* Pimeloyl-ACP biosynthesis, BioC-BioH pathway, malonyl-ACP => pimeloyl-ACP (M00572)
